Clusters of the STRING functional association network
Organism: Roseburia faecis

Mixed, incl. Purine salvage, and Peptidase M41: CUM69518.1, xpt, punA, apt, tilS, hpt, ftsH_2
Mixed, incl. Nucleoside catabolic process, and Heme: hemN, lepA, CUN00550.1, deoB, cdd, udp
Mixed, incl. Valine, leucine and isoleucine biosynthesis, and Citrate cycle (TCA cycle): thiO, trxB_1, CUM69355.1, CUM72499.1, aspA, hcp, mcp4_1, ilvB_1, gcdB, CUM76433.1, leuB_1, leuA_1, DmdB, dmdA_1, ilvC, ilvH_1, gltD_1, pyrK_1, CUM84929.1, ilvE, gltD_2, gltB, maeB, tdcB, ldh, glnA_1, CUM91893.1, gdhA, CUM97525.1, dmdA_2, ppdK, ilvG, ilvD, leuB_2, porA, leuA_2, ilvH_2, ilvB_2, gltA, dmpG, glnA_2, CUN09248.1, pckA, ramA_1, ramA_2, mhpE, fumB, ttdA, CUN20679.1
Valine, leucine and isoleucine biosynthesis, and Citrate cycle (TCA cycle): aspA, ilvB_1, gcdB, CUM76433.1, leuB_1, leuA_1, DmdB, dmdA_1, ilvC, ilvH_1, ilvE, maeB, tdcB, ldh, dmdA_2, ppdK, ilvG, ilvD, leuB_2, porA, leuA_2, ilvH_2, ilvB_2, gltA, dmpG, pckA, mhpE, fumB, ttdA
Pyruvate metabolism: aspA, ilvB_1, gcdB, CUM76433.1, maeB, ldh, ppdK, porA, pckA, fumB, ttdA
Pyruvate metabolism: gcdB, CUM76433.1, maeB, ldh, ppdK, porA
Structural constituent of ribosome: rpsI, rplM, rpsF, rpsR, CUM76172.1, rpsO, rpmB, rplU, rpmA, fusA_1, rpsU, rpmE, rpsT, rplS, rpsP, rpmF, rplI, tetM, efp, rplQ, rpsD, rpsK, rpsM, infA, secY, rplO, rpmD, rpsE, rplR, rplF, rpsH, rpsN1, rplE, rplX, rplN, rpsQ, rpmC, rplP, rpsC, rplV, rpsS, rplB, rplW, rplD, rplC, rpsJ, fusA_2, rpsG, rpsL, rplL, rplJ, rplA, rplK, rpmG, gltX, rpsB, infC, rpmI, rplT, CUN20116.1
Valine, leucine and isoleucine biosynthesis: DmdB, dmdA_1, ilvC, ilvH_1, ilvE, tdcB, ilvG, ilvD, leuB_2, leuA_2, ilvH_2, ilvB_2, mhpE
Valine metabolic process: ilvC, ilvH_1, tdcB, ilvG, ilvD, ilvH_2, ilvB_2
Mixed, incl. Nitrogen metabolism, and Iron hydrogenase: thiO, trxB_1, CUM69355.1, mcp4_1, gltD_1, pyrK_1, CUM84929.1, gltD_2, gltB, glnA_1, CUM91893.1, gdhA, CUM97525.1, glnA_2, CUN09248.1, ramA_1, ramA_2, CUN20679.1
Structural constituent of ribosome: rplM, CUM76172.1, rpsD, rpsK, rpsM, infA, secY, rplO, rpmD, rpsE, rplR, rplF, rpsH, rpsN1, rplE, rplX, rplN, rpsQ, rpmC, rplP, rpsC, rplV, rpsS, rplB, rplW, rplD, rplC, rpsJ, rpsG, rpsL, rpsB
[FeFe] hydrogenase, group B1/B3, and 4Fe-4S binding domain: CUM84929.1, CUM91893.1, CUM97525.1, CUN09248.1, CUN20679.1
Glutamate-ammonia ligase activity, and Glutamate metabolic process: gltD_2, gltB, glnA_1, gdhA, glnA_2
Small ribosomal subunit, and rRNA-binding: rpsD, rpsK, rpsM, rpsE, rpsH, rpsN1, rpsQ, rpsC, rpsS, rplD, rpsJ, rpsL, rpsB
Mixed, incl. Fatty acid metabolic process, and Propanoate metabolism: fabG_1, etfA, etfB, CUM69120.1, paaH, thlA, adhE, birA, CUM76359.1, gcdC, CUM78682.1, serS, echA8, acpP_1, ackA, gldA, fucO_1, CUM94325.1, CUM94436.1, acpP_2, CUM94853.1, fabD, fabG_2, fabF, fabZ, accD, fabH, sarZ, yccX, CUN05037.1, pta, pflB, pflA, scpC
Mixed, incl. Fatty acid biosynthesis, and Phosphopantetheine: fabG_1, birA, CUM76359.1, gcdC, CUM78682.1, serS, acpP_1, CUM94325.1, CUM94436.1, acpP_2, CUM94853.1, fabD, fabG_2, fabF, fabZ, accD, fabH, sarZ, CUN05037.1
Fatty acid biosynthesis: fabG_1, acpP_2, CUM94853.1, fabD, fabG_2, fabF, fabZ, accD, fabH, sarZ
Fatty acid synthase activity: fabD, fabF, fabZ, accD, fabH
Prolyl oligopeptidase family, and Phosphopantetheine: CUM78682.1, serS, acpP_1, CUM94325.1, CUN05037.1
Propanoate metabolism, and Butyrate metabolic process: etfA, etfB, CUM69120.1, paaH, thlA, adhE, echA8, ackA, gldA, fucO_1, yccX, pta, pflB, pflA, scpC
Butyrate metabolic process, and Electron transfer flavoprotein domain: etfA, etfB, CUM69120.1, paaH, thlA, echA8
Alcohol dehydrogenase, iron-type/glycerol dehydrogenase GldA, and Glycine radical: adhE, gldA, fucO_1, pflB, pflA
Mixed, incl. Histidine biosynthesis, and rRNA pseudouridine synthesis: pepD_2, rsuA, CUM77099.1, rluD_1, recU, hisZ, hisG, hisD, hisB, hisE, CUM77241.1, CUM77254.1, CUM77294.1, obg, yhbY, nadD, CUM77353.1, ybeB, hisF, hisH1, hisC, hisK, CUN07350.1, CUN11619.1
Mixed, incl. rRNA pseudouridine synthesis, and Ribosome assembly: pepD_2, rsuA, CUM77099.1, rluD_1, recU, CUM77241.1, CUM77254.1, CUM77294.1, obg, yhbY, nadD, CUM77353.1, ybeB
Ribosome assembly, and NAD biosynthetic process: obg, yhbY, nadD, CUM77353.1, ybeB
rRNA pseudouridine synthesis, and Peptidase M20: pepD_2, rsuA, CUM77099.1, rluD_1, recU
Histidine biosynthesis: hisZ, hisG, hisD, hisB, hisE, hisF, hisH1, hisC, hisK, CUN07350.1, CUN11619.1
Histidine biosynthesis: hisZ, hisG, hisD, hisB, hisF, hisH1
Mixed, incl. Nicotinate and nicotinamide metabolism, and Pantothenate and CoA biosynthesis: nadA, coaBC, panD, panC, panB, CUM73034.1, coaX, CUM76921.1, gmk_1, rimO, pgsA, ygaD, rsmD, coaD, CUM77039.1, nnr, ppnK, nudF, kfoC, nadB, nadC, niaR_1, CUM83334.1, idi_2, cobB_2, coaE, nudC, rnr, nadE, CUN07619.1, CUN07630.1, CUN21179.1
Mixed, incl. Pantothenate and CoA biosynthesis, and Pyridine nucleotide metabolic process: coaBC, panD, panC, panB, CUM73034.1, coaX, CUM76921.1, gmk_1, rimO, pgsA, ygaD, rsmD, coaD, CUM77039.1, nnr, ppnK, nudF, idi_2, cobB_2, coaE, nudC, rnr, nadE, CUN07619.1, CUN07630.1, CUN21179.1
Pantothenate and CoA biosynthesis, and GDP metabolic process: coaBC, panD, panC, panB, CUM73034.1, coaX, CUM76921.1, gmk_1, rimO, pgsA, ygaD, rsmD, coaD, CUM77039.1, coaE
Coenzyme A metabolic process, and Pantothenate biosynthesis: coaBC, panD, panC, panB, CUM73034.1, coaX, coaD, coaE
Mixed, incl. Methylthiotransferase, and Phosphatidylglycerol metabolic process: rimO, pgsA, ygaD, rsmD, CUM77039.1
Mixed, incl. Nicotinamide nucleotide metabolic process, and Protein deacylation: nnr, ppnK, nudF, idi_2, cobB_2, nudC, rnr, nadE, CUN07619.1, CUN07630.1, CUN21179.1
NADP metabolic process, and NAD synthase: ppnK, idi_2, cobB_2, nudC, nadE
Quinolinate metabolic process, and 3H domain: nadA, nadB, nadC, niaR_1, CUM83334.1
Mixed, incl. Arginine biosynthesis, and Amino acid transport: cstA, artM, yecS, artP_1, argH, CUM88070.1, CUM88084.1, yycG_2, yycF_4, comEA, argD, argB, ypeA_1, argC, argG, tcyC, tcyB, artP_2, putP, argJ
Mixed, incl. Arginine biosynthesis, and SLBB domain: argH, CUM88070.1, CUM88084.1, yycG_2, yycF_4, comEA, argD, argB, ypeA_1, argC, argG, argJ
Arginine biosynthesis: argH, argD, argB, argC, argG, argJ
Mixed, incl. SLBB domain, and Establishment of competence for transformation: CUM88070.1, CUM88084.1, yycG_2, yycF_4, comEA
